Organism: Pseudomonas frederiksbergensis. Proteins placed by automatic annotation (unreviewed entries).

Sub-pathway: FAD from FMN
Step 1 of 1: FAD synthase (EC 2.7.7.2); riboflavin kinase (EC 2.7.1.26). Genes: BLL42_17420 (A0A1J0EN06), BK666_25935 (A0A423JSC9)
  FMN + ATP + H(+) = FAD + diphosphate [RHEA:17237]
  riboflavin + ATP = FMN + ADP + H(+) [RHEA:14357]

Pathway: FAD biosynthesis (cofactor biosynthesis) in Pseudomonas frederiksbergensis.
